L-arabinose degradation via L-ribulose in Blautia obeum

Class: Carbohydrate degradation. Proteins placed by automatic annotation (unreviewed entries).

Sub-pathway: D-xylulose 5-phosphate from L-arabinose (bacterial route)
Step 1 of 3: L-arabinose isomerase (EC 5.3.1.4). Genes: araA (ROSSTS7063_02078, A0A564TWB8)
  beta-L-arabinopyranose = L-ribulose [RHEA:14821]
